Organism: Stieleria marina. Proteins placed by automatic annotation (unreviewed entries).

Member: preQ1 synthase (EC 1.7.1.13). Genes: queF (K239x_34090, A0A517NWB6)
  7-aminomethyl-7-carbaguanine + 2 NADP(+) = 7-cyano-7-carbaguanine + 2 NADPH + 3 H(+) [RHEA:13409]
Member: tRNA-guanosine(34) preQ1 transglycosylase (EC 2.4.2.29). Genes: tgt (K239x_17980, A0A517NRS6)
  7-aminomethyl-7-carbaguanine + guanosine(34) in tRNA = 7-aminomethyl-7-carbaguanosine(34) in tRNA + guanine [RHEA:24104]
Member: S-adenosylmethionine:tRNA ribosyltransferase-isomerase (EC 2.4.99.17). Genes: queA (K239x_37310, A0A517NX84)
  7-aminomethyl-7-carbaguanosine(34) in tRNA + S-adenosyl-L-methionine = epoxyqueuosine(34) in tRNA + adenine + L-methionine + 2 H(+) [RHEA:32155]

Pathway: tRNA-queuosine biosynthesis (trna modification) in Stieleria marina.
